One subsystem of EMBL GEMs Salibacterium qingdaonense CGMCC 1 6134, a genome-scale metabolic model of Salibacterium qingdaonense CGMCC 1 6134: 4 reactions and 4 genes.
The model file names no subsystems; reactions are grouped by the subsystem or pathway that their identifiers have in BiGG, VMH, KEGG or MetaCyc, so a group may be only a fragment of its pathway.

1. 3-hydroxyacyl-CoA dehydratase (3-hydroxyisobutyryl-CoA) (mitochondria), EC 4.2.1.17
   H2O + 2-Methylprop-2-enoyl-CoA → (S)-3-Hydroxyisobutyryl-CoA  (cytosol)

2. 2-oxoisovalerate dehydrogenase (acylating; 4-methyl-2-oxopentaoate), EC 1.2.1.25
   4-Methyl-2-oxopentanoate + CoA + NAD+ → CO2 + NADH + Isovaleryl-CoA  (cytosol)
   Genes: WP_090925838.1 and WP_090925839.1 and WP_090925840.1 and WP_090925841.1

3. 2-oxoisovalerate dehydrogenase (acylating; 3-methyl-2-oxobutanoate), EC 1.2.1.25
   3-Methyl-2-oxobutanoate + CoA + NAD+ → CO2 + NADH + Isobutyryl-CoA  (cytosol)
   Genes: WP_090925838.1 and WP_090925839.1 and WP_090925840.1 and WP_090925841.1

4. 2-oxoisovalerate dehydrogenase (acylating; 3-methyl-2-oxopentanoate), EC 1.2.1.25
   (S)-3-Methyl-2-oxopentanoate + CoA + NAD+ → CO2 + NADH + 2-Methylbutanoyl-CoA  (cytosol)
   Genes: WP_090925838.1 and WP_090925839.1 and WP_090925840.1 and WP_090925841.1

Subsystem: Valine, leucine and isoleucine degradation